Organism: Terriglobus albidus. Proteins placed by automatic annotation (unreviewed entries).

Member: ribonucleoside-diphosphate reductase (EC 1.17.4.1). Genes: FTW19_25275 (A0A5B9EHD6), FTW19_25280 (A0A5B9EIY6)
  a 2'-deoxyribonucleoside 5'-diphosphate + [thioredoxin]-disulfide + H2O = a ribonucleoside 5'-diphosphate + [thioredoxin]-dithiol [RHEA:23252]

Pathway: DNA replication (genetic information processing) in Terriglobus albidus.
